Phosphotransferase system (PTS) - Pediococcus pentosaceus ATCC 25745
KEGG pathway ppe02060
Organism: Pediococcus pentosaceus ATCC 25745 (Prokaryotes > Bacteria > Bacilli > Pediococcus)
Genes are placed on KEGG's reference pathway by orthology. The organism may not use every step.
Class: Environmental Information Processing > Membrane transport

Interactions and regulation (reference wiring, genes placed by orthology):
  Key: -> activation, -| inhibition, => induced expression, =| repressed expression, --- binding, -+- dissociation, ..> indirect effect, -/- lost interaction, ... state change.
  PEPE_0610 [ptsI] -> PEPE_0609 [ptsH] (phosphorylation)
  PEPE_0609 [ptsH] -> PEPE_0077 [crr]; PEPE_1816 [nagE]; PEPE_1042 [scrA]/PEPE_0518 [scrA]; PEPE_1804 [bglF]/PEPE_0079 [bglF]; the complex of PEPE_0091 [celB] group (PEPE_0091 [celB], PEPE_0579 [celB], PEPE_1775 [celB], PEPE_0231 [celB], PEPE_0023 [celB], PEPE_1598 [celB]) + PEPE_0281 [celA]/PEPE_0578 [celA] + PEPE_0282 [celC]/PEPE_0580 [celC]; the complex of PEPE_1516 [manZ]/PEPE_1757 [manZ] + PEPE_1517 [manY]/PEPE_1758 [manY] + PEPE_1761 [manXa]/PEPE_1518 [manX]/PEPE_1513 [manX]; PEPE_0174 [agaF]; the complex of PEPE_0171 [agaB] + PEPE_0174 [agaF] + PEPE_0173 [agaD] + PEPE_0172 [agaC]; PEPE_1197 [srlB]; the complex of PEPE_0179 [gfrD]/PEPE_0198 [gfrD] + PEPE_0178 [gfrC]/PEPE_0197 [gfrC] (phosphorylation)
  PEPE_0077 [crr] is linked to D-Glucose 6-phosphate (relation type not given)
  The complex of PEPE_1516 [manZ]/PEPE_1757 [manZ] + PEPE_1517 [manY]/PEPE_1758 [manY] + PEPE_1761 [manXa]/PEPE_1518 [manX]/PEPE_1513 [manX] is linked to D-Mannose 6-phosphate (relation type not given)
  PEPE_1816 [nagE] is linked to N-Acetyl-D-glucosamine 6-phosphate (relation type not given)
  PEPE_0077 [crr] is linked to Maltose 6'-phosphate/D-Glucose 6-phosphate (relation type not given)
  The complex of PEPE_0179 [gfrD]/PEPE_0198 [gfrD] + PEPE_0178 [gfrC]/PEPE_0197 [gfrC] is linked to Fructoselysine 6-phosphate/Glucoselysine-6-phosphate (relation type not given)
  PEPE_1804 [bglF]/PEPE_0079 [bglF] is linked to Arbutin 6-phosphate/Salicin 6-phosphate (relation type not given)
  PEPE_1042 [scrA]/PEPE_0518 [scrA] is linked to Sucrose 6-phosphate (relation type not given)
  PEPE_0077 [crr] is linked to Arbutin 6-phosphate/Salicin 6-phosphate/6-Phospho-beta-D-glucosyl-(1,4)-D-glucose (relation type not given)
  The complex of PEPE_0171 [agaB] + PEPE_0174 [agaF] + PEPE_0173 [agaD] + PEPE_0172 [agaC] is linked to D-Galactosamine 6-phosphate (relation type not given)
  PEPE_0174 [agaF] is linked to N-Acetyl-D-galactosamine 6-phosphate (relation type not given)
  PEPE_0077 [crr] is linked to N-Acetylmuramic acid 6-phosphate (relation type not given)
  PEPE_0077 [crr] is linked to alpha,alpha'-Trehalose 6-phosphate (relation type not given)
  PEPE_1197 [srlB] is linked to Sorbitol 6-phosphate (relation type not given)
  The complex of PEPE_0091 [celB] group + PEPE_0281 [celA]/PEPE_0578 [celA] + PEPE_0282 [celC]/PEPE_0580 [celC] is linked to N,N'-Diacetylchitobiose 6'-phosphate/6-Phospho-beta-D-glucosyl-(1,4)-D-glucose (relation type not given)
  PEPE_0609 [ptsH] -> PEPE_1164 [fruA]/PEPE_0142 [fruA] (phosphorylation)
  D-Glucose is linked to PEPE_0077 [crr] (relation type not given)
  D-Mannose is linked to the complex of PEPE_1516 [manZ]/PEPE_1757 [manZ] + PEPE_1517 [manY]/PEPE_1758 [manY] + PEPE_1761 [manXa]/PEPE_1518 [manX]/PEPE_1513 [manX] (relation type not given)
  PEPE_1165 [fruK] is linked to beta-D-Fructose 1,6-bisphosphate (relation type not given)
  N-Acetyl-D-glucosamine is linked to PEPE_1816 [nagE] (relation type not given)
  Maltose/D-Glucose is linked to PEPE_0077 [crr] (relation type not given)
  Fructoselysine/Glucoselysine is linked to the complex of PEPE_0179 [gfrD]/PEPE_0198 [gfrD] + PEPE_0178 [gfrC]/PEPE_0197 [gfrC] (relation type not given)
  Sucrose is linked to PEPE_1042 [scrA]/PEPE_0518 [scrA] (relation type not given)
  Arbutin/Salicin is linked to PEPE_1804 [bglF]/PEPE_0079 [bglF] (relation type not given)
  Arbutin/Salicin/Cellobiose is linked to PEPE_0077 [crr] (relation type not given)
  N-Acetyl-D-galactosamine is linked to PEPE_0174 [agaF] (relation type not given)
  D-Galactosamine is linked to the complex of PEPE_0171 [agaB] + PEPE_0174 [agaF] + PEPE_0173 [agaD] + PEPE_0172 [agaC] (relation type not given)
  alpha,alpha-Trehalose is linked to PEPE_0077 [crr] (relation type not given)
  N-Acetylmuramate is linked to PEPE_0077 [crr] (relation type not given)
  D-Sorbitol is linked to PEPE_1197 [srlB] (relation type not given)
  Cellobiose/Chitobiose is linked to the complex of PEPE_0091 [celB] group + PEPE_0281 [celA]/PEPE_0578 [celA] + PEPE_0282 [celC]/PEPE_0580 [celC] (relation type not given)

Genes:
  PEPE_0610: phosphoenolpyruvate--protein phosphotransferase [K08483; EC 2.7.3.9]
  PEPE_0609: Phosphotransferase system, HPr-related protein [K02784]
  PEPE_0077: PTS system IIA component, Glc family [K02777; EC 2.7.1.-]
  PEPE_1816: PTS system N-acetylglucosamine-specific IIB component, Glc family / PTS system N-acetylglucosamine-specific IIA component, Glc family / PTS system N-acetylglucosamine-specific IIC component, Glc family [K02804; EC 2.7.1.193]
  PEPE_1042: PTS system IIA component, Glc family / PTS system IIB component, Glc family / PTS system IIC component, Glc family [K02810; EC 2.7.1.211]
  PEPE_0518: PTS system sucrose-specific IIC component, Glc family / PTS system sucrose-specific IIB component, Glc family / PTS system sucrose-specific IIA component, Glc family [K02810; EC 2.7.1.211]
  PEPE_1804: PTS system IIC component, Glc family / PTS system IIB component, Glc family / PTS system IIA component, Glc family [K02757; EC 2.7.1.-]
  PEPE_0079: PTS system IIB component, Glc family / PTS system IIC component, Glc family [K02757; EC 2.7.1.-]
  PEPE_0282: cellobiose-specific PTS system IIA component [K02759; EC 2.7.1.196, 2.7.1.205]
  PEPE_0580: cellobiose-specific PTS system IIA component [K02759; EC 2.7.1.196, 2.7.1.205]
  PEPE_0281: cellobiose-specific PTS system IIB component [K02760; EC 2.7.1.196, 2.7.1.205]
  PEPE_0578: cellobiose-specific PTS system IIB component [K02760; EC 2.7.1.196, 2.7.1.205]
  PEPE_0091: cellobiose-specific PTS system IIC component [K02761]
  PEPE_0579: Phosphotransferase system cellobiose-specific component IIC [K02761]
  PEPE_1775: cellobiose-specific PTS system IIC component [K02761]
  PEPE_0231: cellobiose-specific PTS system IIC component [K02761]
  PEPE_0023: cellobiose-specific PTS system IIC component [K02761]
  PEPE_1598: Phosphotransferase system cellobiose-specific component IIC [K02761]
  PEPE_1761: Phosphotransferase system, mannose/fructose-specific component IIA [K02793; EC 2.7.1.191]
  PEPE_1518: PTS system D-glucose-specific IIB component, Man family / PTS system D-glucose-specific IIA component, Man family [K02794; EC 2.7.1.191]
  PEPE_1513: Phosphotransferase system, mannose/fructose-specific component IIB [K02794; EC 2.7.1.191]
  PEPE_1517: PTS system D-glucose-specific IIC component, Man family [K02795]
  PEPE_1758: Phosphotransferase system, mannose/fructose/N-acetylgalactosamine-specific component IIC [K02795]
  PEPE_1516: PTS system D-glucose-specific IID component, Man family [K02796]
  PEPE_1757: PTS system IID component, Man family [K02796]
  PEPE_0178: mannose-specific PTS system component IIC [K19508]
  PEPE_0197: mannose-specific PTS system component IIC [K19508]
  PEPE_0179: PTS system IID component, Man family [K19509]
  PEPE_0198: PTS system IID component, Man family [K19509]
  PEPE_0174: Phosphotransferase system, mannose/fructose-specific component IIA [K02744; EC 2.7.1.-]
  PEPE_0171: transcriptional regulator, GntR family [K10984; EC 2.7.1.-]
  PEPE_0172: N-acetylgalactosamine PTS, EIIC [K10985]
  PEPE_0173: PTS system D-galactosamine-specific EIID component, Man family [K10986]
  PEPE_1197: glucitol/sorbitol PTS, EIIA [K02781; EC 2.7.1.198]
  PEPE_1164: PTS system D-fructose-specific IIC component (F1P-forming), Frc family / PTS system D-fructose-specific IIB component (F1P-forming), Frc family / PTS system D-fructose-specific IIA component (F1P-forming), Frc family [K02770; EC 2.7.1.202]
  PEPE_0142: PTS system D-fructose-specific IIA component (F1P-forming), Frc family / PTS system D-fructose-specific IIC component (F1P-forming), Frc family / PTS system D-fructose-specific IIB component (F1P-forming), Frc family [K02770; EC 2.7.1.202]
  PEPE_1165: fructose-1-phosphate kinase [K00882; EC 2.7.1.56]
